# Cellular respiration > oxidative phosphorylation > ATP synthase complex > peripheral MF1 subcomplex > subunit delta/OSCP

Organism: Punica granatum
Source: MapMan bin assignment (PLAZA 5.0)

Genes assigned to this bin (2):
- PGR042G2196
- PGR044G2681

Identifier: 2.4.6.2.4
Parent bin: Cellular respiration > oxidative phosphorylation > ATP synthase complex > peripheral MF1 subcomplex
